(R)-pantothenate biosynthesis in Chryseobacterium nematophagum

Class: Cofactor biosynthesis. Proteins placed by automatic annotation (unreviewed entries).

Sub-pathway: (R)-pantoate from 3-methyl-2-oxobutanoate
Step 1 of 2: 3-methyl-2-oxobutanoate hydroxymethyltransferase (EC 2.1.2.11). Genes: panB (D1632_00990, A0A3M7LEI6)
  (6R)-5,10-methylene-5,6,7,8-tetrahydrofolate + 3-methyl-2-oxobutanoate + H2O = 2-dehydropantoate + (6S)-5,6,7,8-tetrahydrofolate [RHEA:11824]

Sub-pathway: beta-alanine from L-aspartate
Step 1 of 1: aspartate 1-decarboxylase (EC 4.1.1.11). Genes: panD (D1632_06300, A0A3M7THE7)
  L-aspartate + H(+) = beta-alanine + CO2 [RHEA:19497]

Sub-pathway: (R)-pantothenate from (R)-pantoate and beta-alanine
Step 1 of 1: pantoate--beta-alanine ligase (AMP-forming) (EC 6.3.2.1). Genes: panC (D1632_15720, A0A3M7L8A6)
  (R)-pantoate + beta-alanine + ATP = (R)-pantothenate + AMP + diphosphate + H(+) [RHEA:10912]
